Organism: Magnetospirillum gryphiswaldense MSR-1. Proteins placed by automatic annotation (unreviewed entries).

Sub-pathway: L-cysteine from L-serine
Step 1 of 2: serine O-acetyltransferase (EC 2.3.1.30). Genes: cysE (MGMSRv2__1389, V6EZG9)
  L-serine + acetyl-CoA = O-acetyl-L-serine + CoA [RHEA:24560]

Pathway: L-cysteine biosynthesis (amino-acid biosynthesis) in Magnetospirillum gryphiswaldense MSR-1.
